# Cell wall organisation > cell wall proteins

Organism: Daucus carota
Source: MapMan bin assignment (PLAZA 5.0)

Cell wall organisation > cell wall proteins > hydroxyproline-rich glycoprotein activities (60):
- DCAR_001548
- DCAR_001989
- DCAR_002376
- DCAR_002531
- DCAR_002719
- DCAR_002858
- DCAR_002859
- DCAR_002964
- DCAR_003636
- DCAR_003882
- DCAR_004534
- DCAR_005327
- DCAR_006061
- DCAR_006440
- DCAR_006441
- DCAR_006860
- DCAR_007283
- DCAR_007869
- DCAR_008566
- DCAR_008708
- DCAR_009037
- DCAR_009074
- DCAR_012428
- DCAR_012588
- DCAR_012747
- DCAR_012881
- DCAR_013047
- DCAR_013231
- DCAR_013456
- DCAR_014196
- DCAR_015624
- DCAR_018433
- DCAR_018434
- DCAR_018821
- DCAR_019203
- DCAR_019227
- DCAR_019291
- DCAR_019677
- DCAR_019719
- DCAR_020682
- DCAR_021117
- DCAR_021382
- DCAR_021545
- DCAR_021546
- DCAR_021847
- DCAR_022072
- DCAR_022872
- DCAR_023200
- DCAR_023615
- DCAR_023859
- DCAR_024172
- DCAR_024498
- DCAR_025772
- DCAR_026089
- DCAR_026581
- DCAR_028725
- DCAR_028738
- DCAR_030662
- DCAR_030663
- DCAR_030681

Cell wall organisation > cell wall proteins > expansin activities (30):
- DCAR_000891
- DCAR_003207
- DCAR_005350
- DCAR_005669
- DCAR_005967
- DCAR_007168
- DCAR_008331
- DCAR_009505
- DCAR_009506
- DCAR_009742
- DCAR_010061
- DCAR_011088
- DCAR_012094
- DCAR_013695
- DCAR_013889
- DCAR_016738
- DCAR_017148
- DCAR_017665
- DCAR_019186
- DCAR_019891
- DCAR_024402
- DCAR_024979
- DCAR_024980
- DCAR_025379
- DCAR_026061
- DCAR_027423
- DCAR_027424
- DCAR_028746
- DCAR_028915
- DCAR_031005

Identifier: 21.4
Parent bin: Cell wall organisation
Child terms with annotated genes: Cell wall organisation > cell wall proteins > hydroxyproline-rich glycoprotein activities (60); Cell wall organisation > cell wall proteins > expansin activities (30)
